Organism: Leminorella richardii NCTC12151, genome GCF_900478135.1 (Gammaproteobacteria); 33 of 33 orthologous groups of one pathway present.

- RplA, Ribosomal protein L1 (COG0081): DQM29_RS15845 (WP_111741583.1, 234 aa)
- RplB, Ribosomal protein L2 (COG0090): DQM29_RS01765 (WP_111739030.1, 274 aa)
- RplC, Ribosomal protein L3 (COG0087): DQM29_RS01750 (WP_111739028.1, 209 aa)
- RplD, Ribosomal protein L4 (COG0088): DQM29_RS01755 (WP_111739029.1, 201 aa)
- RplE, Ribosomal protein L5 (COG0094): DQM29_RS01810 (WP_111739034.1, 179 aa)
- RplF, Ribosomal protein L6P/L9E (COG0097): DQM29_RS01825 (WP_111739037.1, 177 aa)
- RplI, Ribosomal protein L9 (COG0359): DQM29_RS14990 (WP_111741433.1, 150 aa)
- RplJ, Ribosomal protein L10 (COG0244): DQM29_RS15840 (WP_111741582.1, 165 aa)
- RplK, Ribosomal protein L11 (COG0080): DQM29_RS15850 (WP_027275337.1, 142 aa)
- RplL, Ribosomal protein L7/L12 (COG0222): DQM29_RS15835 (WP_111741581.1, 121 aa)
- RplM, Ribosomal protein L13 (COG0102): DQM29_RS14105 (WP_111741279.1, 142 aa)
- RplN, Ribosomal protein L14 (COG0093): DQM29_RS01800 (WP_027275668.1, 123 aa)
- RplO, Ribosomal protein L15 (COG0200): DQM29_RS01845 (WP_111739041.1, 144 aa)
- RplP, Ribosomal protein L16/L10AE (COG0197): DQM29_RS01785 (WP_111739033.1, 136 aa)
- RplQ, Ribosomal protein L17 (COG0203): DQM29_RS01880 (WP_027275684.1, 129 aa)
- RplR, Ribosomal protein L18 (COG0256): DQM29_RS01830 (WP_111739038.1, 117 aa)
- RplS, Ribosomal protein L19 (COG0335): DQM29_RS05205 (WP_111739625.1, 119 aa)
- RplT, Ribosomal protein L20 (COG0292): DQM29_RS08210 (WP_027273088.1, 118 aa)
- RplU, Ribosomal protein L21 (COG0261): DQM29_RS14855 (WP_111741412.1, 103 aa)
- RplV, Ribosomal protein L22 (COG0091): DQM29_RS01775 (WP_027275663.1, 110 aa)
- RplW, Ribosomal protein L23 (COG0089): DQM29_RS01760 (WP_027275660.1, 100 aa)
- RplX, Ribosomal protein L24 (COG0198): DQM29_RS01805 (WP_027275669.1, 104 aa)
- RplY, Ribosomal protein L25 (general stress protein Ctc) (COG1825): DQM29_RS06340 (WP_111739907.1, 94 aa)
- RpmA, Ribosomal protein L27 (COG0211): DQM29_RS14850 (WP_108901277.1, 85 aa)
- RpmB, Ribosomal protein L28 (COG0227): DQM29_RS00675 (WP_111738844.1, 78 aa)
- RpmC, Ribosomal protein L29 (COG0255): DQM29_RS01790 (WP_047779697.1, 63 aa)
- RpmD, Ribosomal protein L30/L7E (COG1841): DQM29_RS01840 (WP_111739040.1, 59 aa)
- RpmE, Ribosomal protein L31 (COG0254): DQM29_RS00510 (WP_111738812.1, 70 aa)
- RpmF, Ribosomal protein L32 (COG0333): DQM29_RS09365 (WP_111740440.1, 56 aa)
- RpmG, Ribosomal protein L33 (COG0267): DQM29_RS00680 (WP_111738845.1, 55 aa)
- RpmH, Ribosomal protein L34 (COG0230): DQM29_RS18045 (WP_071783290.1, 46 aa)
- RpmI, Ribosomal protein L35 (COG0291): DQM29_RS08205 (WP_034861980.1, 65 aa)
- RpmJ, Ribosomal protein L36 (COG0257): DQM29_RS01855 (WP_111739043.1, 37 aa), DQM29_RS16520 (WP_111741688.1, 44 aa)

Pathway or system: Ribosome 50S subunit.
